MapMan bin: Protein homeostasis > ubiquitin-proteasome system > ubiquitin-fold protein conjugation > Cullin-based ubiquitylation complexes > CUL3-BTB E3 ubiquitin ligase complexes > BTB/POZ substrate adaptor activities > substrate adaptor (SETH6)
Species: Pisum sativum
Database: MapMan bin assignment (PLAZA 5.0)
Identifier: 19.2.2.8.2.2.11
Parent bin: Protein homeostasis > ubiquitin-proteasome system > ubiquitin-fold protein conjugation > Cullin-based ubiquitylation complexes > CUL3-BTB E3 ubiquitin ligase complexes > BTB/POZ substrate adaptor activities

Genes assigned to this bin (2):
- Psat3g024120
- Psat6g167120
